One subsystem of Path2Models BMID000000141562, a genome-scale metabolic model of Burkholderia sp. (strain CCGE1003): 14 reactions and 23 genes.
The model assigns no subsystems; reactions are grouped by the KEGG pathway of their KEGG reaction, so a group may be only a fragment of its pathway. Arrows are two-way because the pipeline did not curate directions.

1. O3-acetyl-L-serine:hydrogen-sulfide 2-amino-2-carboxyethyltransferase, EC 2.5.1.47, 2.5.1.49, 2.5.1.65, 4.2.99.8
   acetate + L-cysteine zwitterion ⇌ O-acetyl-L-serine zwitterion + hydrogen sulfide  (intracellular)
   Genes: BC1003_2592 or MetaCyc_GBXV_2431_MONOMER or MetaCyc_GBXV_2635_MONOMER

2. acetyl-CoA:L-serine O-acetyltransferase, EC 2.3.1.30
   CoA + O-acetyl-L-serine zwitterion ⇌ acetyl-CoA(4-) + L-serine  (intracellular)
   Genes: BC1003_1230 or BC1003_5066 or MetaCyc_GBXV_1241_MONOMER or MetaCyc_GBXV_5141_MONOMER

3. hydrogen-sulfide:NADP+ oxidoreductase, EC 1.8.1.2, 1.8.2.2
   3 H2O + 3 NADP(+) + hydrogen sulfide ⇌ 3 H(+) + 3 NADPH + HSO(3)(-)  (intracellular)
   Genes: BC1003_0837 or BC1003_1695

4. Taurine, 2-oxoglutarate:O2 oxidoreductase (sulfite-forming), EC 1.14.11.17
   CO(2) + ammonioacetaldehyde + succinate(2-) + HSO(3)(-) ⇌ 2-oxoglutarate + taurine + dioxygen  (intracellular)
   Genes: BC1003_1392 or BC1003_5158 or MetaCyc_GBXV_1409_MONOMER or MetaCyc_GBXV_5233_MONOMER

5. alkanesulfonate, reduced-FMN:oxygen oxidoreductase, EC 1.14.14.5
   2 H(+) + H2O + aldehyde + flavin mononucleotide + HSO(3)(-) ⇌ FMNH2 + dioxygen + an alkanesulfonate  (intracellular)
   Genes: MetaCyc_GBXV_1484_MONOMER or MetaCyc_GBXV_2196_MONOMER or MetaCyc_GBXV_6069_MONOMER

6. methanesulfonate,NADH:oxygen oxidoreductase, EC 1.14.13.111
   H2O + formaldehyde + NAD(+) + HSO(3)(-) ⇌ H(+) + NADH(2-) + methanesulfonate + dioxygen  (intracellular)
   Genes: MetaCyc_GBXV_1484_MONOMER or MetaCyc_GBXV_2196_MONOMER

7. adenosine 3',5'-bisphosphate,sulfite:oxidized-thioredoxin oxidoreductase (3'-phosphoadenosine-5'-phosphosulfate -forming), EC 1.8.4.8
   H(+) + thioredoxin disulfide + adenosine 3',5'-bisphosphate + HSO(3)(-) ⇌ thioredoxin + 3'-phosphoadenosine-5'-phosphosulfate  (intracellular)
   Genes: BC1003_0839

8. ATP:adenylylsulfate 3'-phosphotransferase, EC 2.7.1.25
   H(+) + 3'-phosphoadenosine-5'-phosphosulfate + ADP ⇌ adenosine 5'-phosphosulfate + ATP  (intracellular)
   Genes: BC1003_0735 or MetaCyc_GBXV_740_MONOMER

9. ATP:sulfate adenylyltransferase, EC 2.7.7.4
   H(+) + ATP + sulfate ⇌ diphosphate(3-) + adenosine 5'-phosphosulfate  (intracellular)
   Genes: BC1003_0840 or BC1003_0841 or MetaCyc_GBXV_845_MONOMER or MetaCyc_GBXV_846_MONOMER

10. 3'-Phospho-5'-adenylyl sulfate 3'-phosphohydrolase, EC 3.1.3.7
   H2O + 3'-phosphoadenosine-5'-phosphosulfate ⇌ adenosine 5'-phosphosulfate + phosphate  (intracellular)
   Genes: BC1003_0735

11. ADP:sulfate adenylyltransferase, EC 2.7.7.5
   H(+) + sulfate + ADP ⇌ adenosine 5'-phosphosulfate + phosphate  (intracellular)
   Genes: BC1003_0840 or BC1003_0841

12. Adenylylsulfate sulfohydrolase, EC 3.6.2.1
   H2O + adenosine 5'-phosphosulfate ⇌ 2 H(+) + AMP + sulfate  (intracellular)
   Genes: BC1003_0840 or BC1003_0841

13. Hydrogen-sulfide:ferredoxin oxidoreductase, EC 1.8.7.1
   8 H(+) + 3 reduced ferredoxin + HSO(3)(-) ⇌ 3 oxidized ferredoxin + 3 H2O + hydrogen sulfide  (intracellular)
   Genes: BC1003_0837 or BC1003_1695

14. hydrogen-sulfide:acceptor oxidoreductase, EC 1.8.99.1
   3 H2O + hydrogen sulfide + an oxidized electron acceptor ⇌ 6 H(+) + AH2 + HSO(3)(-)  (intracellular)
   Genes: BC1003_0837 or BC1003_1695

Genes: BC1003_0840, BC1003_0841, MetaCyc_GBXV_845_MONOMER, MetaCyc_GBXV_846_MONOMER, BC1003_0735, MetaCyc_GBXV_740_MONOMER, BC1003_2592, MetaCyc_GBXV_2431_MONOMER, MetaCyc_GBXV_2635_MONOMER, BC1003_1230, BC1003_5066, MetaCyc_GBXV_1241_MONOMER, MetaCyc_GBXV_5141_MONOMER, BC1003_1392, BC1003_5158, MetaCyc_GBXV_1409_MONOMER, MetaCyc_GBXV_5233_MONOMER, BC1003_0839, BC1003_0837, BC1003_1695, MetaCyc_GBXV_1484_MONOMER, MetaCyc_GBXV_2196_MONOMER, MetaCyc_GBXV_6069_MONOMER

Subsystem: Sulfur metabolism